Organism: Cryobacterium psychrotolerans. Proteins placed by automatic annotation (unreviewed entries).

Sub-pathway: 5-phospho-alpha-D-ribose 1-diphosphate from D-ribose 5-phosphate (route I)
Step 1 of 1: ribose-phosphate diphosphokinase (EC 2.7.6.1). Genes: prs (SAMN05216282_101219, A0A1G8XJL2)
  D-ribose 5-phosphate + ATP = 5-phospho-alpha-D-ribose 1-diphosphate + AMP + H(+) [RHEA:15609]

Pathway: 5-phospho-alpha-D-ribose 1-diphosphate biosynthesis (metabolic intermediate biosynthesis) in Cryobacterium psychrotolerans.
